Drug metabolism - cytochrome P450 - Dinoponera quadriceps
KEGG pathway dqu00982
Organism: Dinoponera quadriceps (Eukaryotes > Animals > Insects > Hymenoptera)
Genes are placed on KEGG's reference pathway by orthology. The organism may not use every step.
Class: Metabolism > Xenobiotics biodegradation and metabolism

Reactions
* Morphine (BAN) => Morphine-3-glucuronide. Morphine + UDP-glucuronate <=> Morphine-3-glucuronide + UDP (R08262, EC 2.4.1.17). Catalysed by glucuronosyltransferase: 106748436, 106748351, 106748363, 106748388, 106747134, 106746262, 106750092, 106744742, 106748067, Ugt301D1 (106741018), 106748128, 106751421, 106747107, 106747115, 106747891, 106748314, 106752130.
* Morphine (BAN) => Morphine-6-glucuronide. Morphine + UDP-glucuronate <=> Morphine-6-glucuronide + UDP (R08263, EC 2.4.1.17). Catalysed by glucuronosyltransferase: 106748436, 106748351, 106748363, 106748388, 106747134, 106746262, 106750092, 106744742, 106748067, Ugt301D1, 106748128, 106751421, 106747107, 106747115, 106747891, 106748314, 106752130.
* Codeine (USP) => Codeine-6-glucuronide. UDP-glucuronate + Codeine <=> UDP + Codeine-6-glucuronide (R08261, EC 2.4.1.17). Catalysed by glucuronosyltransferase: 106748436, 106748351, 106748363, 106748388, 106747134, 106746262, 106750092, 106744742, 106748067, Ugt301D1, 106748128, 106751421, 106747107, 106747115, 106747891, 106748314, 106752130.
* Aldophosphamide => 4-Glutathionyl cyclophosphamide. Aldophosphamide + Glutathione <=> 4-Glutathionyl cyclophosphamide + H2O (R08280, EC 2.5.1.18). Catalysed by glutathione S-transferase: gfzf (106748522), 106750101, 106746856, 106745584, 106746735, 106746736, 106746737; prostaglandin-H2 D-isomerase / glutathione transferase: 106743045, 106743046, 106743047, 106744499.
* Aldophosphamide => Alcophosphamide. Aldophosphamide + NADH + H+ <=> Alcophosphamide + NAD+ (R08281, EC 1.1.1.1). Catalysed by S-(hydroxymethyl)glutathione dehydrogenase / alcohol dehydrogenase: Fdh (106741466).
* 2-Phenyl-1,3-propanediol monocarbamate => 3-Carbamoyl-2-phenylpropionaldehyde. 2-Phenyl-1,3-propanediol monocarbamate + NAD+ <=> 3-Carbamoyl-2-phenylpropionaldehyde + NADH + H+ (R08306, EC 1.1.1.1). Catalysed by S-(hydroxymethyl)glutathione dehydrogenase / alcohol dehydrogenase: Fdh.
* 4-Hydroxy-5-phenyltetrahydro-1,3-oxazin-2-one => 5-Phenyl-1,3-oxazinane-2,4-dione. 4-Hydroxy-5-phenyltetrahydro-1,3-oxazin-2-one + NAD+ <=> 5-Phenyl-1,3-oxazinane-2,4-dione + NADH + H+ (R08310, EC 1.1.1.1). Catalysed by S-(hydroxymethyl)glutathione dehydrogenase / alcohol dehydrogenase: Fdh.
